Polypeptide chain elongation in Shimia litoralis

Class: Protein biosynthesis. Proteins placed by automatic annotation (unreviewed entries).

Other members. Genes: efp (FAP39_10500, A0A4V6F1V8)
